7-cyano-7-deazaguanine biosynthesis in Salinimonas sediminis

Class: Purine metabolism. Proteins placed by automatic annotation (unreviewed entries).

Member: 6-carboxytetrahydropterin synthase (EC 4.1.2.50). Genes: D0Y50_09195 (A0A346NLW7)
  7,8-dihydroneopterin 3'-triphosphate + H2O = 6-carboxy-5,6,7,8-tetrahydropterin + triphosphate + acetaldehyde + 2 H(+) [RHEA:27966]
Member: 7-carboxy-7-deazaguanine synthase (EC 4.3.99.3). Genes: queE (D0Y50_05535, A0A346NK29)
  6-carboxy-5,6,7,8-tetrahydropterin + H(+) = 7-carboxy-7-carbaguanine + NH4(+) [RHEA:27974]
Member: 7-cyano-7-deazaguanine synthase (EC 6.3.4.20). Genes: queC (D0Y50_05530, A0A346NK28)
  7-carboxy-7-carbaguanine + NH4(+) + 2 ATP = 7-cyano-7-carbaguanine + 2 AMP + 2 diphosphate + 2 H(+) [RHEA:27982]
